Organism: Gephyromycinifex aptenodytis NJES-13, genome GCF_012277275.1 (Actinomycetota); 6 of 11 orthologous groups of one pathway present.

- Gdh, Glucose 1-dehydrogenase (COG1063; EC 1.1.1.47): G9V96_RS03860 (WP_168581856.1, 345 aa), G9V96_RS10415 (WP_168582964.1, 396 aa), G9V96_RS12025 (WP_168583239.1, 322 aa)
- Gld, Glucose 1-dehydrogenase (COG2303; EC 1.1.5.9): G9V96_RS08495 (WP_168582644.1, 573 aa)
- GntK, Gluconate kinase (COG3265; EC 2.7.1.12): G9V96_RS08920 (WP_168582718.1, 176 aa)
- GntF, Gluconate kinase (COG1070; EC 2.7.1.12): G9V96_RS01240 (WP_168581403.1, 461 aa), G9V96_RS06665 (WP_168582339.1, 491 aa), G9V96_RS09005 (WP_168582731.1, 504 aa)
- Gad, Gluconate dehydratase (COG4948; EC 4.2.1.39): G9V96_RS06985 (WP_168582393.1, 375 aa), G9V96_RS07040 (WP_168582400.1, 456 aa), G9V96_RS12415 (WP_226913311.1, 335 aa)
- GarK, Glycerate 2-kinase (COG1929; EC 2.7.1.165): G9V96_RS00580 (WP_168581295.1, 386 aa), G9V96_RS05550 (WP_168582144.1, 377 aa)
Not found in this genome: Gnl (COG3386), CutA (COG1529), CutB (COG1319), CutC (COG2080), GckA (COG2379)

Pathway or system: Non-phosphorylated Entner-Doudoroff pathway.
